Phosphatidylethanolamine biosynthesis in Rhizobium sophorae

Class: Phospholipid metabolism. Proteins placed by automatic annotation (unreviewed entries).

Sub-pathway: phosphatidylethanolamine from CDP-diacylglycerol
Step 2 of 2: phosphatidylserine decarboxylase (EC 4.1.1.65). Genes: psd (G9X64_10110, A0A7Y3S4G3)
  a 1,2-diacyl-sn-glycero-3-phospho-L-serine + H(+) = a 1,2-diacyl-sn-glycero-3-phosphoethanolamine + CO2 [RHEA:20828]
